# Fatty acid biosynthesis - Saccharibacillus brassicae
KEGG pathway saca00061
Organism: Saccharibacillus brassicae (Prokaryotes > Bacteria > Bacilli > Saccharibacillus)
Projected from a reference pathway through KEGG orthologs, so not all of it need apply to this organism.
Class: Metabolism > Lipid metabolism

[Fatty acid biosynthesis, elongation (module M00083, complete in this genome)]
1. Acetyl-[acyl-carrier protein] + Malonyl-[acyl-carrier protein] => Acetoacetyl-[acp]. Acetyl-[acyl-carrier protein] + Malonyl-[acyl-carrier protein] <=> Acetoacetyl-[acp] + CO2 + Acyl-carrier protein (R04355, EC 2.3.1.179). Catalysed by 3-oxoacyl-[acyl-carrier-protein] synthase II: fabF (FFV09_18190), fabF (FFV09_19390).
2. Acetoacetyl-[acp] <=> (3R)-3-Hydroxybutanoyl-[acyl-carrier protein]. (3R)-3-Hydroxybutanoyl-[acyl-carrier protein] + NADP+ <=> Acetoacetyl-[acp] + NADPH + H+ (R04533, EC 1.1.1.100). Catalysed by 3-oxoacyl-[acyl-carrier protein] reductase: fabG (FFV09_19380), FFV09_19870, FFV09_23525.
3. (3R)-3-Hydroxybutanoyl-[acyl-carrier protein] <=> But-2-enoyl-[acyl-carrier protein]. (3R)-3-Hydroxybutanoyl-[acyl-carrier protein] <=> But-2-enoyl-[acyl-carrier protein] + H2O (R04428, EC 4.2.1.59). Catalysed by 3-hydroxyacyl-[acyl-carrier-protein] dehydratase: fabZ (FFV09_08430).
4. But-2-enoyl-[acyl-carrier protein] <=> Butyryl-[acp]. Butyryl-[acp] + NAD+ <=> But-2-enoyl-[acyl-carrier protein] + NADH + H+ (R04429, EC 1.3.1.9). Catalysed by enoyl-[acyl-carrier protein] reductase I: fabI (FFV09_14025); enoyl-[acyl-carrier protein] reductase / trans-2-enoyl-CoA reductase (NAD+): FFV09_04460. Alternatively: Butyryl-[acp] + NADP+ <=> But-2-enoyl-[acyl-carrier protein] + NADPH + H+ (R04430, EC 1.3.1.10). Catalysed by enoyl-[acyl-carrier protein] reductase I: fabI.
5. Butyryl-[acp] + Malonyl-[acyl-carrier protein] => 3-Oxohexanoyl-[acp]. Butyryl-[acp] + Malonyl-[acyl-carrier protein] <=> 3-Oxohexanoyl-[acp] + CO2 + Acyl-carrier protein (R04952, EC 2.3.1.179). Catalysed by 3-oxoacyl-[acyl-carrier-protein] synthase II: fabF.
6. 3-Oxohexanoyl-[acp] <=> (3R)-3-Hydroxyhexanoyl-[acyl-carrier protein]. (3R)-3-Hydroxyhexanoyl-[acyl-carrier protein] + NADP+ <=> 3-Oxohexanoyl-[acp] + NADPH + H+ (R04953, EC 1.1.1.100). Catalysed by 3-oxoacyl-[acyl-carrier protein] reductase: fabG, FFV09_19870, FFV09_23525.
7. (3R)-3-Hydroxyhexanoyl-[acyl-carrier protein] <=> trans-Hex-2-enoyl-[acp]. (3R)-3-Hydroxyhexanoyl-[acyl-carrier protein] <=> trans-Hex-2-enoyl-[acp] + H2O (R04954, EC 4.2.1.59). Catalysed by 3-hydroxyacyl-[acyl-carrier-protein] dehydratase: fabZ.
8. trans-Hex-2-enoyl-[acp] <=> Hexanoyl-[acp]. Hexanoyl-[acp] + NAD+ <=> trans-Hex-2-enoyl-[acp] + NADH + H+ (R04955, EC 1.3.1.9). Catalysed by enoyl-[acyl-carrier protein] reductase I: fabI; enoyl-[acyl-carrier protein] reductase / trans-2-enoyl-CoA reductase (NAD+): FFV09_04460. Alternatively: Hexanoyl-[acp] + NADP+ <=> trans-Hex-2-enoyl-[acp] + NADPH + H+ (R04956, EC 1.3.1.10). Catalysed by enoyl-[acyl-carrier protein] reductase I: fabI.
9. Hexanoyl-[acp] + Malonyl-[acyl-carrier protein] => 3-Oxooctanoyl-[acp]. Hexanoyl-[acp] + Malonyl-[acyl-carrier protein] <=> 3-Oxooctanoyl-[acp] + CO2 + Acyl-carrier protein (R04957, EC 2.3.1.179). Catalysed by 3-oxoacyl-[acyl-carrier-protein] synthase II: fabF.
10. 3-Oxooctanoyl-[acp] <=> (3R)-3-Hydroxyoctanoyl-[acyl-carrier protein]. (3R)-3-Hydroxyoctanoyl-[acyl-carrier protein] + NADP+ <=> 3-Oxooctanoyl-[acp] + NADPH + H+ (R04536, EC 1.1.1.100). Catalysed by 3-oxoacyl-[acyl-carrier protein] reductase: fabG, FFV09_19870, FFV09_23525.
11. (3R)-3-Hydroxyoctanoyl-[acyl-carrier protein] <=> trans-Oct-2-enoyl-[acp]. (3R)-3-Hydroxyoctanoyl-[acyl-carrier protein] <=> trans-Oct-2-enoyl-[acp] + H2O (R04537, EC 4.2.1.59). Catalysed by 3-hydroxyacyl-[acyl-carrier-protein] dehydratase: fabZ.
12. trans-Oct-2-enoyl-[acp] <=> Octanoyl-[acp]. Octanoyl-[acp] + NAD+ <=> trans-Oct-2-enoyl-[acp] + NADH + H+ (R04958, EC 1.3.1.9). Catalysed by enoyl-[acyl-carrier protein] reductase I: fabI; enoyl-[acyl-carrier protein] reductase / trans-2-enoyl-CoA reductase (NAD+): FFV09_04460. Alternatively: Octanoyl-[acp] + NADP+ <=> trans-Oct-2-enoyl-[acp] + NADPH + H+ (R04959, EC 1.3.1.10). Catalysed by enoyl-[acyl-carrier protein] reductase I: fabI.
13. Octanoyl-[acp] + Malonyl-[acyl-carrier protein] => 3-Oxodecanoyl-[acp]. Octanoyl-[acp] + Malonyl-[acyl-carrier protein] <=> 3-Oxodecanoyl-[acp] + CO2 + Acyl-carrier protein (R04960, EC 2.3.1.179). Catalysed by 3-oxoacyl-[acyl-carrier-protein] synthase II: fabF.
14. 3-Oxodecanoyl-[acp] <=> (3R)-3-Hydroxydecanoyl-[acyl-carrier protein]. (3R)-3-Hydroxydecanoyl-[acyl-carrier protein] + NADP+ <=> 3-Oxodecanoyl-[acp] + NADPH (R04534, EC 1.1.1.100). Catalysed by 3-oxoacyl-[acyl-carrier protein] reductase: fabG, FFV09_19870, FFV09_23525.
15. (3R)-3-Hydroxydecanoyl-[acyl-carrier protein] <=> trans-Dec-2-enoyl-[acp]. (3R)-3-Hydroxydecanoyl-[acyl-carrier protein] <=> trans-Dec-2-enoyl-[acp] + H2O (R04535, EC 4.2.1.59). Catalysed by 3-hydroxyacyl-[acyl-carrier-protein] dehydratase: fabZ.
16. trans-Dec-2-enoyl-[acp] <=> Decanoyl-[acp]. Decanoyl-[acp] + NAD+ <=> trans-Dec-2-enoyl-[acp] + NADH + H+ (R04961, EC 1.3.1.9). Catalysed by enoyl-[acyl-carrier protein] reductase I: fabI; enoyl-[acyl-carrier protein] reductase / trans-2-enoyl-CoA reductase (NAD+): FFV09_04460. Alternatively: Decanoyl-[acp] + NADP+ <=> trans-Dec-2-enoyl-[acp] + NADPH + H+ (R04962, EC 1.3.1.10). Catalysed by enoyl-[acyl-carrier protein] reductase I: fabI.
17. Decanoyl-[acp] + Malonyl-[acyl-carrier protein] => 3-Oxododecanoyl-[acp]. Decanoyl-[acp] + Malonyl-[acyl-carrier protein] <=> 3-Oxododecanoyl-[acp] + CO2 + Acyl-carrier protein (R04963, EC 2.3.1.179). Catalysed by 3-oxoacyl-[acyl-carrier-protein] synthase II: fabF.
18. 3-Oxododecanoyl-[acp] <=> (3R)-3-Hydroxydodecanoyl-[acyl-carrier protein]. (3R)-3-Hydroxydodecanoyl-[acyl-carrier protein] + NADP+ <=> 3-Oxododecanoyl-[acp] + NADPH + H+ (R04964, EC 1.1.1.100). Catalysed by 3-oxoacyl-[acyl-carrier protein] reductase: fabG, FFV09_19870, FFV09_23525.
19. (3R)-3-Hydroxydodecanoyl-[acyl-carrier protein] <=> trans-Dodec-2-enoyl-[acp]. (3R)-3-Hydroxydodecanoyl-[acyl-carrier protein] <=> trans-Dodec-2-enoyl-[acp] + H2O (R04965, EC 4.2.1.59). Catalysed by 3-hydroxyacyl-[acyl-carrier-protein] dehydratase: fabZ.
20. trans-Dodec-2-enoyl-[acp] <=> Dodecanoyl-[acyl-carrier protein]. Dodecanoyl-[acyl-carrier protein] + NAD+ <=> trans-Dodec-2-enoyl-[acp] + NADH + H+ (R04724, EC 1.3.1.9). Catalysed by enoyl-[acyl-carrier protein] reductase I: fabI; enoyl-[acyl-carrier protein] reductase / trans-2-enoyl-CoA reductase (NAD+): FFV09_04460. Alternatively: Dodecanoyl-[acyl-carrier protein] + NADP+ <=> trans-Dodec-2-enoyl-[acp] + NADPH + H+ (R04725, EC 1.3.1.10). Catalysed by enoyl-[acyl-carrier protein] reductase I: fabI.
21. Dodecanoyl-[acyl-carrier protein] + Malonyl-[acyl-carrier protein] => 3-Oxotetradecanoyl-[acp]. Dodecanoyl-[acyl-carrier protein] + Malonyl-[acyl-carrier protein] <=> 3-Oxotetradecanoyl-[acp] + CO2 + Acyl-carrier protein (R04726, EC 2.3.1.179). Catalysed by 3-oxoacyl-[acyl-carrier-protein] synthase II: fabF.
22. 3-Oxotetradecanoyl-[acp] <=> (3R)-3-Hydroxytetradecanoyl-[acyl-carrier protein]. (3R)-3-Hydroxytetradecanoyl-[acyl-carrier protein] + NADP+ <=> 3-Oxotetradecanoyl-[acp] + NADPH + H+ (R04566, EC 1.1.1.100). Catalysed by 3-oxoacyl-[acyl-carrier protein] reductase: fabG, FFV09_19870, FFV09_23525.
23. (3R)-3-Hydroxytetradecanoyl-[acyl-carrier protein] <=> trans-Tetradec-2-enoyl-[acp]. (3R)-3-Hydroxytetradecanoyl-[acyl-carrier protein] <=> trans-Tetradec-2-enoyl-[acp] + H2O (R04568, EC 4.2.1.59). Catalysed by 3-hydroxyacyl-[acyl-carrier-protein] dehydratase: fabZ.
24. trans-Tetradec-2-enoyl-[acp] <=> Tetradecanoyl-[acp]. Tetradecanoyl-[acp] + NAD+ <=> trans-Tetradec-2-enoyl-[acp] + NADH + H+ (R04966, EC 1.3.1.9). Catalysed by enoyl-[acyl-carrier protein] reductase I: fabI; enoyl-[acyl-carrier protein] reductase / trans-2-enoyl-CoA reductase (NAD+): FFV09_04460. Alternatively: Tetradecanoyl-[acp] + NADP+ <=> trans-Tetradec-2-enoyl-[acp] + NADPH + H+ (R04967, EC 1.3.1.10). Catalysed by enoyl-[acyl-carrier protein] reductase I: fabI.
25. Tetradecanoyl-[acp] + Malonyl-[acyl-carrier protein] => 3-Oxohexadecanoyl-[acp]. Tetradecanoyl-[acp] + Malonyl-[acyl-carrier protein] <=> 3-Oxohexadecanoyl-[acp] + CO2 + Acyl-carrier protein (R04968, EC 2.3.1.179). Catalysed by 3-oxoacyl-[acyl-carrier-protein] synthase II: fabF.
26. 3-Oxohexadecanoyl-[acp] <=> (3R)-3-Hydroxypalmitoyl-[acyl-carrier protein]. (3R)-3-Hydroxypalmitoyl-[acyl-carrier protein] + NADP+ <=> 3-Oxohexadecanoyl-[acp] + NADPH + H+ (R04543, EC 1.1.1.100). Catalysed by 3-oxoacyl-[acyl-carrier protein] reductase: fabG, FFV09_19870, FFV09_23525.
27. (3R)-3-Hydroxypalmitoyl-[acyl-carrier protein] <=> trans-Hexadec-2-enoyl-[acp]. (3R)-3-Hydroxypalmitoyl-[acyl-carrier protein] <=> trans-Hexadec-2-enoyl-[acp] + H2O (R04544, EC 4.2.1.59). Catalysed by 3-hydroxyacyl-[acyl-carrier-protein] dehydratase: fabZ.
28. trans-Hexadec-2-enoyl-[acp] <=> Hexadecanoyl-[acp]. Hexadecanoyl-[acp] + NAD+ <=> trans-Hexadec-2-enoyl-[acp] + NADH + H+ (R04969, EC 1.3.1.9). Catalysed by enoyl-[acyl-carrier protein] reductase I: fabI; enoyl-[acyl-carrier protein] reductase / trans-2-enoyl-CoA reductase (NAD+): FFV09_04460. Alternatively: Hexadecanoyl-[acp] + NADP+ <=> trans-Hexadec-2-enoyl-[acp] + NADPH + H+ (R04970, EC 1.3.1.10). Catalysed by enoyl-[acyl-carrier protein] reductase I: fabI.

[Fatty acid biosynthesis, initiation (module M00082, complete in this genome)]
1. Acetyl-CoA <=> Malonyl-CoA. ATP + Acetyl-CoA + HCO3- <=> ADP + Orthophosphate + Malonyl-CoA (R00742, EC 6.4.1.2). Catalysed by acetyl-CoA carboxylase, biotin carboxylase subunit: accC (FFV09_01250); acetyl-CoA carboxylase carboxyl transferase subunit alpha: FFV09_17980; acetyl-CoA carboxylase carboxyl transferase subunit beta: FFV09_17975; acetyl-CoA carboxylase biotin carboxyl carrier protein: accB (FFV09_01255).
2. Malonyl-CoA => Malonyl-[acyl-carrier protein]. Malonyl-CoA + Acyl-carrier protein <=> CoA + Malonyl-[acyl-carrier protein] (R01626, EC 2.3.1.39). Catalysed by [acyl-carrier-protein] S-malonyltransferase: FFV09_00030, fabD (FFV09_19375).
3. From the substrate of step 1: Acetyl-CoA => Acetyl-[acyl-carrier protein]. Reaction R01624. No gene is listed for this step.
4. Acetyl-[acyl-carrier protein] + Malonyl-[acyl-carrier protein] => Acetoacetyl-[acp]. Reaction R04355 (fabF), as in step 1 of module M00083.
- Alternative to steps 3-4: Acetyl-CoA + Malonyl-[acyl-carrier protein] => Acetoacetyl-[acp]. Acetyl-CoA + Malonyl-[acyl-carrier protein] <=> Acetoacetyl-[acp] + CoA + CO2 (R10707, EC 2.3.1.180). Catalysed by 3-oxoacyl-[acyl-carrier-protein] synthase III: FFV09_03915, FFV09_09180, FFV09_15825, FFV09_19370.

[Further reactions]
- Acyl-[acyl-carrier protein] + Malonyl-[acyl-carrier protein] => 3-Oxoacyl-[acyl-carrier protein]. Acyl-[acyl-carrier protein] + Malonyl-[acyl-carrier protein] <=> 3-Oxoacyl-[acyl-carrier protein] + CO2 + Acyl-carrier protein (R02768, EC 2.3.1.179). Catalysed by 3-oxoacyl-[acyl-carrier-protein] synthase II: fabF.
- 3-Oxoacyl-[acyl-carrier protein] <=> (3R)-3-Hydroxyacyl-[acyl-carrier protein]. (3R)-3-Hydroxyacyl-[acyl-carrier protein] + NADP+ <=> 3-Oxoacyl-[acyl-carrier protein] + NADPH + H+ (R02767, EC 1.1.1.100). Catalysed by 3-oxoacyl-[acyl-carrier protein] reductase: fabG, FFV09_19870, FFV09_23525.
- (3R)-3-Hydroxyacyl-[acyl-carrier protein] <=> trans-2,3-Dehydroacyl-[acyl-carrier protein]. (3R)-3-Hydroxyacyl-[acyl-carrier protein] <=> trans-2,3-Dehydroacyl-[acyl-carrier protein] + H2O (R10208, EC 4.2.1.59). Catalysed by 3-hydroxyacyl-[acyl-carrier-protein] dehydratase: fabZ.
- trans-2,3-Dehydroacyl-[acyl-carrier protein] <=> Acyl-[acyl-carrier protein]. Acyl-[acyl-carrier protein] + NAD+ <=> trans-2,3-Dehydroacyl-[acyl-carrier protein] + NADH + H+ (R01403, EC 1.3.1.9). Catalysed by enoyl-[acyl-carrier protein] reductase I: fabI; enoyl-[acyl-carrier protein] reductase / trans-2-enoyl-CoA reductase (NAD+): FFV09_04460.
- trans-2,3-Dehydroacyl-[acyl-carrier protein] <=> Acyl-[acyl-carrier protein]. Acyl-[acyl-carrier protein] + NADP+ <=> trans-2,3-Dehydroacyl-[acyl-carrier protein] + NADPH + H+ (R01404, EC 1.3.1.10). Catalysed by enoyl-[acyl-carrier protein] reductase I: fabI.
- Hexadecanoyl-[acp] + Malonyl-[acyl-carrier protein] => 3-Oxostearoyl-[acp]. Hexadecanoyl-[acp] + Malonyl-[acyl-carrier protein] <=> 3-Oxostearoyl-[acp] + Acyl-carrier protein + CO2 (R07762, EC 2.3.1.179). Catalysed by 3-oxoacyl-[acyl-carrier-protein] synthase II: fabF.
- 3-Oxostearoyl-[acp] <=> (3R)-3-Hydroxyoctadecanoyl-[acyl-carrier protein]. 3-Oxostearoyl-[acp] + NADPH + H+ <=> (3R)-3-Hydroxyoctadecanoyl-[acyl-carrier protein] + NADP+ (R07763, EC 1.1.1.100). Catalysed by 3-oxoacyl-[acyl-carrier protein] reductase: fabG, FFV09_19870, FFV09_23525.
- (3R)-3-Hydroxyoctadecanoyl-[acyl-carrier protein] <=> (2E)-Octadecenoyl-[acp]. (3R)-3-Hydroxyoctadecanoyl-[acyl-carrier protein] <=> (2E)-Octadecenoyl-[acp] + H2O (R07764, EC 2.3.1.-, 4.2.1.-). Catalysed by 3-hydroxyacyl-[acyl-carrier-protein] dehydratase: fabZ.
- (2E)-Octadecenoyl-[acp] <=> Octadecanoyl-[acyl-carrier protein]. (2E)-Octadecenoyl-[acp] + NADH + H+ <=> Octadecanoyl-[acyl-carrier protein] + NAD+ (R07765, EC 1.3.1.9). Catalysed by enoyl-[acyl-carrier protein] reductase I: fabI.

[Other genes on the map]
- acpP (FFV09_19385): acyl carrier protein [K02078]

[Modules complete in this genome]
- Fatty acid biosynthesis, initiation (M00082)
- Fatty acid biosynthesis, elongation (M00083)
